Oxidative phosphorylation in Schistosoma turkestanicum

Class: Energy metabolism. Proteins placed by automatic annotation (unreviewed entries).

Member: cytochrome-c oxidase (EC 7.1.1.9). Genes: COI (A8WCK4), COX1 (G4WCP7), M9QTX8, M9QZ85, A0A3G1IWV4, A0A3G1IWV6, A0A3G1IWV8, A0A3G1IWV9, A0A3G1IWW0, A0A3G1IWW5, A0A3G1IWW7, A0A3G1IWW9, A0A3G1IWX0, A0A3G1IWX1, A0A3G1IWX2, A0A3G1IWX4, A0A3G1IWY1, A0A3G1IWY3, A0A3G1IWY4, A0A3G1IWZ1, A0A3G1IWZ2, A0A3G1IWZ3, A0A3G1IWZ4, A0A3G1IWZ6, A0A3G1IWZ7, A0A3G1IWZ8, A0A3G1IWZ9, A0A3G1IX00, A0A3G1IX01, A0A3G1IX03, A0A3G1IX05, A0A3G1IX06, A0A3G1IX07, A0A3G1IX11, A0A3G1IX13
  4 Fe(II)-[cytochrome c] + O2 + 8 H(+)(in) = 4 Fe(III)-[cytochrome c] + 2 H2O + 4 H(+)(out) [RHEA:11436]
